Viral life cycle - HIV-1 - Arthrobacter alpinus A3
KEGG pathway arw03250
Organism: Arthrobacter alpinus A3 (Prokaryotes > Bacteria > Actinomycetota > Arthrobacter)
Genes are placed on KEGG's reference pathway by orthology. The organism may not use every step.
Class: Genetic Information Processing > Information processing in viruses

[Genes]
MB46_16160: peptidylprolyl isomerase [K03767; EC 5.2.1.8]
